# Chromatin organisation > nucleosome remodeling > SWR1 chromatin remodeling complex > SWR1/NuA4-complexes shared module > component ARP4

Organism: Populus trichocarpa
Source: MapMan bin assignment (PLAZA 5.0)

Genes assigned to this bin (2):
- LOC18105693 (actin-related protein 4)
- LOC7487099 (actin-related protein 4)

Identifier: 12.4.4.7.1
Parent bin: Chromatin organisation > nucleosome remodeling > SWR1 chromatin remodeling complex > SWR1/NuA4-complexes shared module
